Organism: Brassica napus
Source: MapMan bin assignment (PLAZA 5.0)

Serine decarboxylase (6):
A09p19130 C08p09160 C05p36530 A05p21820 C09p24130 A08p07460

Kinase (2):
A07p17790, C04p24660

CTP:phosphorylethanolamine cytidylyltransferase (8):
A03p21510 A04p29500 A05p07440 A06p37970 C03p25500 C04p08900 C04p66820 C07p40310

Aminoalcohol phosphotransferase (8):
A02p33890, A06p09620, A06p42730, A09p62930, C02p52160, C05p11330, C07p34400, C08p46370

MapMan bin: Lipid metabolism > glycerolipid biosynthesis > phosphatidylethanolamine > CDP-ethanolamine pathway
Identifier: 5.2.4.1
Parent bin: Lipid metabolism > glycerolipid biosynthesis > phosphatidylethanolamine
Child terms with annotated genes: Lipid metabolism > glycerolipid biosynthesis > phosphatidylethanolamine > CDP-ethanolamine pathway > serine decarboxylase (6); Lipid metabolism > glycerolipid biosynthesis > phosphatidylethanolamine > CDP-ethanolamine pathway > ethanolamine kinase (2); Lipid metabolism > glycerolipid biosynthesis > phosphatidylethanolamine > CDP-ethanolamine pathway > CTP:phosphorylethanolamine cytidylyltransferase (8); Lipid metabolism > glycerolipid biosynthesis > phosphatidylethanolamine > CDP-ethanolamine pathway > aminoalcohol phosphotransferase (8)
